AGORA2 Actinomyces georgiae DSM 6843: Starch and sucrose metabolism
Organism: Actinomyces georgiae DSM 6843
24 reactions and 7 genes.

1. Alpha-Amylase, Extracellular (Strch1 -> Strch2)
   8 H2O + starch, structure 1 (1,6-{7[1,4-Glc], 4[1,4-Glc]}) => 8 D-glucose + starch, structure 2 (1,6-{2[1,4-Glc], [1,4-Glc]})  (extracellular space)

2. Oligo-1, 6-Glucosidase (Strch2 ->Strch3), Extracellular
   H2O + starch, structure 2 (1,6-{2[1,4-Glc], [1,4-Glc]}) => D-glucose + Maltose  (extracellular space)

3. Alpha-Amylase, Extracellular (Glygn2 -> Glygn4)
   glycogen, structure 2 (glycogenin-1,6-{7[1,4-Glc], 4[1,4-Glc]}) + 8 H2O => 8 D-glucose + glycogen, structure 4 (glycogenin-1,6-{2[1,4-Glc], [1,4-Glc]})  (extracellular space)

4. Oligo-1, 6-Glucosidase (Glygn4 -> Glygn5), Extracellular
   glycogen, structure 4 (glycogenin-1,6-{2[1,4-Glc], [1,4-Glc]}) + H2O => D-glucose + glycogen, structure 5 (glycogenin-2[1,4-Glc])  (extracellular space)

5. Glucoamylase, Extracellular (Glygn5 -> Malt)
   glycogen, structure 5 (glycogenin-2[1,4-Glc]) + H2O => Tyr-194 of apo-glycogenin protein (primer for glycogen synthesis) + Maltose  (extracellular space)

6. 1,4-beta-D-Glucan glucohydrolase, EC 3.2.1.21
   cellobiose + H2O => 2 D-glucose  (cytosol)
   Genes: g.207006.CDS.275 or g.207006.CDS.121

7. beta-glucosidase (methyl-alpha-D-glucoside), EC 3.2.1.21
   H2O + alpha-Methyl-D-glucoside <=> D-glucose + methanol  (cytosol)
   Genes: g.207006.CDS.275 or g.207006.CDS.121

8. beta-glucosidase, EC 3.2.1.21
   H2O + beta-Methylglucoside <=> D-glucose + methanol  (cytosol)
   Genes: g.207006.CDS.275 or g.207006.CDS.121

9. Maltodextrin glucosidase (dextrin), EC 3.2.1.20
   Dextrin + 5 H2O => 6 D-glucose  (cytosol)
   Genes: g.207006.CDS.2091 or g.207006.CDS.1940

10. beta-fructofuranosidase, EC 3.2.1.26
   H2O + Sucrose 6-phosphate => D-Fructose + D-Glucose 6-phosphate  (cytosol)

11. glycogen phosphorylase
   Glycogen + phosphate => D-Glucose 1-phosphate  (cytosol)
   Genes: g.207006.CDS.422

12. Isomaltose 6-alpha-D-glucanohydrolase, EC 3.2.1.10
   H2O + Isomaltose, Brachiose => 2 D-glucose  (cytosol)
   Genes: g.207006.CDS.2091 or g.207006.CDS.1940

13. maltose-6-phosphate hydrolase, EC 3.2.1.122
   H2O + Maltose 6-phosphate => D-Glucose 6-phosphate + D-glucose  (cytosol)

14. trehalose-6-phosphate hydrolase, EC 3.2.1.93
   H2O + alpha,alpha-Trehalose 6-phosphate => D-Glucose 6-phosphate + D-glucose  (cytosol)
   Genes: g.207006.CDS.1538

15. Amylomaltase (maltotriose), EC 2.4.1.25
   Maltose + maltotriose => D-glucose + Maltotetraose  (cytosol)
   Genes: g.207006.CDS.166

16. Amylomaltase (maltotetraose), EC 2.4.1.25
   Maltose + Maltotetraose => D-glucose + maltopentaose  (cytosol)
   Genes: g.207006.CDS.166

17. Amylomaltase (maltopentaose), EC 2.4.1.25
   Maltose + maltopentaose => D-glucose + Maltohexaose  (cytosol)
   Genes: g.207006.CDS.166

18. Amylomaltase (maltohexaose), EC 2.4.1.25
   Maltose + Maltohexaose => D-glucose + maltoheptaose  (cytosol)
   Genes: g.207006.CDS.166

19. Maltodextrin glucosidase (maltoheptaose), EC 3.2.1.1
   H2O + maltoheptaose => D-glucose + Maltohexaose  (cytosol)
   Genes: g.207006.CDS.1940 or g.207006.CDS.2091

20. Maltodextrin glucosidase (maltohexaose), EC 3.2.1.1
   H2O + Maltohexaose => D-glucose + maltopentaose  (cytosol)
   Genes: g.207006.CDS.1940 or g.207006.CDS.2091

21. Maltodextrin glucosidase (maltopentaose), EC 3.2.1.1
   H2O + maltopentaose => D-glucose + Maltotetraose  (cytosol)
   Genes: g.207006.CDS.1940 or g.207006.CDS.2091

22. Maltodextrin glucosidase (maltotetraose), EC 3.2.1.1
   H2O + Maltotetraose => D-glucose + maltotriose  (cytosol)
   Genes: g.207006.CDS.1940 or g.207006.CDS.2091

23. Maltodextrin Glucosidase (Maltotriose), EC 3.2.1.20
   H2O + maltotriose => D-glucose + Maltose  (cytosol)
   Genes: g.207006.CDS.1940 or g.207006.CDS.2091

24. Alpha-Glucosidase, EC 3.2.1.20
   H2O + Maltose => 2 D-glucose  (cytosol)
   Genes: g.207006.CDS.2091 or g.207006.CDS.1940

Genes: g.207006.CDS.166, g.207006.CDS.275, g.207006.CDS.121, g.207006.CDS.2091, g.207006.CDS.1940, g.207006.CDS.422, g.207006.CDS.1538